Phylloquinone biosynthesis

Organism: Sorghum bicolor
Source: Plant Reactome R-SBI-1119498; GO: phylloquinone biosynthetic process (GO:0042372)

Inferred computationally, by protein orthology, from the curated rice pathway; names of forms and residue numbers follow that pathway's proteins.

Part of: Cofactor biosyntheses

Steps (the source gives no order):

Step 1: isochorismate synthase, plastid
Inputs: CRSM
Outputs: isochorismate
Location: plastid stroma
Catalysed by: LOC8054614, isochorismate synthase activity (EC 5.4.4.2)
Where:
  CRSM = chorismic acid
  isochorismate = isochorismic acid

Step 2: 4-(2'-carboxyphenyl)-4-oxobutyryl-CoA->coenzyme A+1,4-dihydroxy-2-naphthoate
Inputs: 4-(2'-carboxyphenyl)-4-oxobutyryl-CoA [cytoplasm]
Outputs: CoA-SH [plastid stroma] + 1,4-dihydroxy-2-naphthoate [plastid stroma]
Catalysed by: LOC8074648 [plastid stroma]
Where:
  CoA-SH = coenzyme A(4-)
  1,4-dihydroxy-2-naphthoate = 1,4-dihydroxy-2-naphthoic acid

Participating genes (2): LOC8054614, LOC8074648